Organism: Thiomicrorhabdus xiamenensis. Proteins placed by automatic annotation (unreviewed entries).

Sub-pathway: protoheme from protoporphyrin-IX
Step 1 of 1: protoporphyrin ferrochelatase (EC 4.98.1.1); coproporphyrin ferrochelatase (EC 4.99.1.9). Genes: hemH (HQN79_02240, A0A7D4NPZ9)
  heme b + 2 H(+) = protoporphyrin IX + Fe(2+) [RHEA:22584]
  Fe-coproporphyrin III + 2 H(+) = coproporphyrin III + Fe(2+) [RHEA:49572]

Not placed at a step:
Other members. Genes: HQN79_00645 (A0A7D4SXC0)

Pathway: protoheme biosynthesis (porphyrin-containing compound metabolism) in Thiomicrorhabdus xiamenensis.
